Organism: Nocardia aurantia. Proteins placed by automatic annotation (unreviewed entries).

Other members. Genes: crtB_1 (NRB56_11310, A0A7K0DLB0), crtB_2 (NRB56_69220, A0A7K0DZS8)

Pathway: phytoene biosynthesis (carotenoid biosynthesis) in Nocardia aurantia.
